Pentose phosphate pathway - Camponotus floridanus (Florida carpenter ant)
KEGG pathway cfo00030
Organism: Camponotus floridanus (Florida carpenter ant) (Eukaryotes > Animals > Insects > Hymenoptera)
Genes are placed on KEGG's reference pathway by orthology. The organism may not use every step.
Class: Metabolism > Carbohydrate metabolism

## Pentose phosphate pathway (Pentose phosphate cycle) (module M00004, complete in this genome)
1. beta-D-Glucose 6-phosphate => D-Glucono-1,5-lactone 6-phosphate. beta-D-Glucose 6-phosphate + NADP+ <=> D-Glucono-1,5-lactone 6-phosphate + NADPH + H+ (R02736, EC 1.1.1.363, 1.1.1.49). Catalysed by glucose-6-phosphate 1-dehydrogenase: Zw (105255544). Alternatively: beta-D-Glucose 6-phosphate + NAD+ <=> D-Glucono-1,5-lactone 6-phosphate + NADH + H+ (R10907, EC 1.1.1.363). Catalysed by glucose-6-phosphate 1-dehydrogenase: Zw.
2. D-Glucono-1,5-lactone 6-phosphate => 6-Phospho-D-gluconate. D-Glucono-1,5-lactone 6-phosphate + H2O <=> 6-Phospho-D-gluconate (R02035, EC 3.1.1.31). Catalysed by 6-phosphogluconolactonase: Pgls (105248310).
3. 6-Phospho-D-gluconate => D-Ribulose 5-phosphate. 6-Phospho-D-gluconate + NADP+ <=> D-Ribulose 5-phosphate + CO2 + NADPH + H+ (R01528, EC 1.1.1.44). Catalysed by 6-phosphogluconate dehydrogenase: Pgd (105256452). Alternatively: 6-Phospho-D-gluconate + NAD+ <=> D-Ribulose 5-phosphate + CO2 + NADH + H+ (R10221, EC 1.1.1.343). Catalysed by 6-phosphogluconate dehydrogenase: Pgd.
4. D-Ribulose 5-phosphate <=> D-Xylulose 5-phosphate (R01529, EC 5.1.3.1). Catalysed by ribulose-phosphate 3-epimerase: Rpe (105250372).
5. From the product of step 3: D-Ribulose 5-phosphate <=> D-Ribose 5-phosphate. D-Ribose 5-phosphate <=> D-Ribulose 5-phosphate (R01056, EC 5.3.1.6). Catalysed by ribose 5-phosphate isomerase A: Rpi (105258836).
6. D-Ribose 5-phosphate + D-Xylulose 5-phosphate <=> Sedoheptulose 7-phosphate + D-Glyceraldehyde 3-phosphate. Sedoheptulose 7-phosphate + D-Glyceraldehyde 3-phosphate <=> D-Ribose 5-phosphate + D-Xylulose 5-phosphate (R01641, EC 2.2.1.1). Catalysed by transketolase: 105256014.
7. Sedoheptulose 7-phosphate + D-Glyceraldehyde 3-phosphate <=> D-Erythrose 4-phosphate + D-Fructose 6-phosphate (R08575, EC 2.2.1.2). Catalysed by transaldolase: Taldo (105251864).
8. D-Erythrose 4-phosphate + D-Xylulose 5-phosphate <=> D-Fructose 6-phosphate + D-Glyceraldehyde 3-phosphate. D-Fructose 6-phosphate + D-Glyceraldehyde 3-phosphate <=> D-Erythrose 4-phosphate + D-Xylulose 5-phosphate (R01067, EC 2.2.1.1). Catalysed by transketolase: 105256014.
9. D-Fructose 6-phosphate <=> alpha-D-Glucose 6-phosphate. alpha-D-Glucose 6-phosphate <=> D-Fructose 6-phosphate (R13199, EC 5.3.1.9). Catalysed by glucose-6-phosphate isomerase: Pgi (105257358).
10. alpha-D-Glucose 6-phosphate <=> beta-D-Glucose 6-phosphate (R02739, EC 5.3.1.9). Catalysed by glucose-6-phosphate isomerase: Pgi.

## Further reactions
- D-Fructose 6-phosphate => D-Fructose 1,6-bisphosphate. ATP + D-Fructose 6-phosphate <=> ADP + D-Fructose 1,6-bisphosphate (R00756, EC 2.7.1.11). Catalysed by 6-phosphofructokinase 1: Pfk (105248030).
- D-Fructose 1,6-bisphosphate <=> D-Glyceraldehyde 3-phosphate. D-Fructose 1,6-bisphosphate <=> Glycerone phosphate + D-Glyceraldehyde 3-phosphate (R01068, EC 4.1.2.13). Catalysed by fructose-bisphosphate aldolase, class I: 105249639, Ald1 (105249641).
- D-Ribose 5-phosphate <=> 5-Phospho-alpha-D-ribose 1-diphosphate. ATP + D-Ribose 5-phosphate <=> AMP + 5-Phospho-alpha-D-ribose 1-diphosphate (R01049, EC 2.7.6.1). Catalysed by ribose-phosphate pyrophosphokinase: Prps (105258381).
- D-Fructose 1,6-bisphosphate => D-Fructose 6-phosphate. D-Fructose 1,6-bisphosphate + H2O <=> D-Fructose 6-phosphate + Orthophosphate (R00762, EC 3.1.3.11). Catalysed by fructose-1,6-bisphosphatase I: fbp (105258752).
- alpha-D-Glucose 6-phosphate <=> beta-D-Fructose 6-phosphate (R02740, EC 5.3.1.9). Catalysed by glucose-6-phosphate isomerase: Pgi.
- D-Glycerate => 2-Phospho-D-glycerate. D-Glycerate + ATP <=> 2-Phospho-D-glycerate + ADP (R08572, EC 2.7.1.165). Catalysed by glycerate 2-kinase: 105251991, 105256272.
- D-Glucose => D-Glucono-1,5-lactone. D-Glucose + Quinone <=> D-Glucono-1,5-lactone + Hydroquinone (R00305, EC 1.1.5.9). Catalysed by glucose 1-dehydrogenase (FAD, quinone): 105250729, 105250730, 105254825, 105255565.
- D-Ribose <=> D-Ribose 5-phosphate. ATP + D-Ribose <=> ADP + D-Ribose 5-phosphate (R01051, EC 2.7.1.15). Catalysed by ribokinase: 105253051.
- alpha-D-Ribose 1-phosphate <=> D-Ribose 5-phosphate (R01057, EC 5.4.2.2, 5.4.2.7). Catalysed by phosphoglucomutase: Pgm1 (105250371); phosphoglucomutase / phosphopentomutase: Pgm2a (105251430).
- 2-Deoxy-D-ribose 1-phosphate <=> 2-Deoxy-D-ribose 5-phosphate (R02749, EC 5.4.2.7). Catalysed by phosphoglucomutase / phosphopentomutase: Pgm2a.
- 2-Deoxy-D-ribose 5-phosphate <=> D-Glyceraldehyde 3-phosphate. 2-Deoxy-D-ribose 5-phosphate <=> D-Glyceraldehyde 3-phosphate + Acetaldehyde (R01066, EC 4.1.2.4). Catalysed by deoxyribose-phosphate aldolase: Dera (105252588).
- Deoxyribose <=> 2-Deoxy-D-ribose 5-phosphate. 2-Deoxy-D-ribose 5-phosphate + ADP <=> Deoxyribose + ATP (R02750, EC 2.7.1.15). Catalysed by ribokinase: 105253051.

## Modules complete in this genome
- Pentose phosphate pathway (Pentose phosphate cycle) (M00004)
- PRPP biosynthesis, ribose-5P => PRPP (M00005)
- Pentose phosphate pathway, oxidative phase, glucose-6P => ribulose-5P (M00006)
- Pentose phosphate pathway, non-oxidative phase, fructose-6P => ribose-5P (M00007)
